Purine salvage in Tardiphaga robiniae 581

Genome GCF_014189415.1 (Alphaproteobacteria); 1 of 5 orthologous groups present.

- Apt, Adenine/guanine phosphoribosyltransferases (COG0503; EC 2.4.2.7): HB776_RS12985 (WP_184518244.1, 174 aa), HB776_RS28145 (WP_068733118.1, 181 aa)
  AMP + diphosphate = 5-phospho-alpha-D-ribose 1-diphosphate + adenine
Not found in this genome: DeoD (COG0813), XapA (COG0005), HptA (COG0634), Hpt1 (COG2236)
